Butanoate metabolism in Peribacillus asahii

Class: Lipid metabolism. Proteins placed by automatic annotation (unreviewed entries).

Other members. Genes: D1953_05825 (A0A398BIV7)
